Siroheme biosynthesis in Glomus cerebriforme

Class: Porphyrin-containing compound metabolism. Proteins placed by automatic annotation (unreviewed entries).

Sub-pathway: sirohydrochlorin from precorrin-2
Step 1 of 1: precorrin-2 dehydrogenase (EC 1.3.1.76). Genes: C1645_780939 (A0A397SI75)
  precorrin-2 + NAD(+) = sirohydrochlorin + NADH + 2 H(+) [RHEA:15613]
